Transport, Inner Membrane in Stackebrandtia nassauensis DSM 44728
Subsystem of EMBL GEMs Stackebrandtia nassauensis DSM 44728, a genome-scale metabolic model of Stackebrandtia nassauensis DSM 44728. It holds 124 reactions and 60 genes.
The model file names no subsystems; reactions are grouped by the subsystem or pathway that their identifiers have in BiGG, VMH, KEGG or MetaCyc, so a group may be only a fragment of its pathway.

- 1,2-Diacyl-sn-glycerol (dihexadecanoyl, n-C16:0) [periplasm] -> 1,2-Diacyl-sn-glycerol (dihexadecanoyl, n-C16:0) [cytosol]. 1,2 diacylglycerol transport via flipping (periplasm to cytoplasm, n-C16:0), no gene assigned.
- 1,2-Diacyl-sn-glycerol (dioctadecanoyl, n-C18:0) [periplasm] -> 1,2-Diacyl-sn-glycerol (dioctadecanoyl, n-C18:0) [cytosol]. 1,2 diacylglycerol transport via flipping (periplasm to cytoplasm, n-C18:0), no gene assigned.
- 2-dodecanoyl-sn-glycerol 3-phosphate [periplasm] -> 2-dodecanoyl-sn-glycerol 3-phosphate [cytosol]. 2-Acyl-sn-glycero-3-phosphatidate (n-C12:0) transporter via facilitated diffusion (periplasm), encoded by WP_083787062.1.
- 2-tetradecanoyl-sn-glycerol 3-phosphate [periplasm] -> 2-tetradecanoyl-sn-glycerol 3-phosphate [cytosol]. 2-Acyl-sn-glycero-3-phosphatidate (n-C14:0) transporter via facilitated diffusion (periplasm), encoded by WP_083787062.1.
- 2-tetradec-7-enoyl-sn-glycerol 3-phosphate [periplasm] -> 2-tetradec-7-enoyl-sn-glycerol 3-phosphate [cytosol]. 2-Acyl-sn-glycero-3-phosphatidate (n-C14:1) transporter via facilitated diffusion (periplasm), encoded by WP_083787062.1.
- 2-hexadec-9-enoyl-sn-glycerol 3-phosphate [periplasm] -> 2-hexadec-9-enoyl-sn-glycerol 3-phosphate [cytosol]. 2-Acyl-sn-glycero-3-phosphatidate (n-C16:1) transporter via facilitated diffusion (periplasm), encoded by WP_083787062.1.
- 2-octadec-11-enoyl-sn-glycerol 3-phosphate [periplasm] -> 2-octadec-11-enoyl-sn-glycerol 3-phosphate [cytosol]. 2-Acyl-sn-glycero-3-phosphatidate (n-C18:1) transporter via facilitated diffusion (periplasm), encoded by WP_083787062.1.
- 2-Acyl-sn-glycero-3-phosphoethanolamine (n-C12:0) [periplasm] -> 2-Acyl-sn-glycero-3-phosphoethanolamine (n-C12:0) [cytosol]. 2-Acyl-sn-glycero-3-phosphoethanolamine (n-C12:0) transporter via facilitated diffusion (periplasm), encoded by WP_083787062.1.
- 2-Acyl-sn-glycero-3-phosphoethanolamine (n-C14:0) [periplasm] -> 2-Acyl-sn-glycero-3-phosphoethanolamine (n-C14:0) [cytosol]. 2-Acyl-sn-glycero-3-phosphoethanolamine (n-C14:0) transporter via facilitated diffusion (periplasm), encoded by WP_083787062.1.
- 2-Acyl-sn-glycero-3-phosphoethanolamine (n-C14:1) [periplasm] -> 2-Acyl-sn-glycero-3-phosphoethanolamine (n-C14:1) [cytosol]. 2-Acyl-sn-glycero-3-phosphoethanolamine (n-C14:1) transporter via facilitated diffusion (periplasm), encoded by WP_083787062.1.
- 2-Acyl-sn-glycero-3-phosphoethanolamine (n-C16:0) [periplasm] -> 2-Acyl-sn-glycero-3-phosphoethanolamine (n-C16:0) [cytosol]. 2-Acyl-sn-glycero-3-phosphoethanolamine (n-C16:0) transporter via facilitated diffusion (periplasm), encoded by WP_083787062.1.
- 2-Acyl-sn-glycero-3-phosphoethanolamine (n-C16:1) [periplasm] -> 2-Acyl-sn-glycero-3-phosphoethanolamine (n-C16:1) [cytosol]. 2-Acyl-sn-glycero-3-phosphoethanolamine (n-C16:1) transporter via facilitated diffusion (periplasm), encoded by WP_083787062.1.
- 2-Acyl-sn-glycero-3-phosphoethanolamine (n-C18:0) [periplasm] -> 2-Acyl-sn-glycero-3-phosphoethanolamine (n-C18:0) [cytosol]. 2-Acyl-sn-glycero-3-phosphoethanolamine (n-C18:0) transporter via facilitated diffusion (periplasm), encoded by WP_083787062.1.
- 2-Acyl-sn-glycero-3-phosphoethanolamine (n-C18:1) [periplasm] -> 2-Acyl-sn-glycero-3-phosphoethanolamine (n-C18:1) [cytosol]. 2-Acyl-sn-glycero-3-phosphoethanolamine (n-C18:1) transporter via facilitated diffusion (periplasm), encoded by WP_083787062.1.
- 2-Acyl-sn-glycero-3-phosphoglycerol (n-C12:0) [periplasm] -> 2-Acyl-sn-glycero-3-phosphoglycerol (n-C12:0) [cytosol]. 2-Acyl-sn-glycero-3-phosphoglycerol (n-C12:0) transporter via facilitated diffusion (periplasm), encoded by WP_083787062.1.
- 2-Acyl-sn-glycero-3-phosphoglycerol (n-C14:0) [periplasm] -> 2-Acyl-sn-glycero-3-phosphoglycerol (n-C14:0) [cytosol]. 2-Acyl-sn-glycero-3-phosphoglycerol (n-C14:0) transporter via facilitated diffusion (periplasm), encoded by WP_083787062.1.
- 2-Acyl-sn-glycero-3-phosphoglycerol (n-C14:1) [periplasm] -> 2-Acyl-sn-glycero-3-phosphoglycerol (n-C14:1) [cytosol]. 2-Acyl-sn-glycero-3-phosphoglycerol (n-C14:1) transporter via facilitated diffusion (periplasm), encoded by WP_083787062.1.
- 2-Acyl-sn-glycero-3-phosphoglycerol (n-C16:0) [periplasm] -> 2-Acyl-sn-glycero-3-phosphoglycerol (n-C16:0) [cytosol]. 2-Acyl-sn-glycero-3-phosphoglycerol (n-C16:0) transporter via facilitated diffusion (periplasm), encoded by WP_083787062.1.
- 2-Acyl-sn-glycero-3-phosphoglycerol (n-C16:1) [periplasm] -> 2-Acyl-sn-glycero-3-phosphoglycerol (n-C16:1) [cytosol]. 2-Acyl-sn-glycero-3-phosphoglycerol (n-C16:1) transporter via facilitated diffusion (periplasm), encoded by WP_083787062.1.
- 2-Acyl-sn-glycero-3-phosphoglycerol (n-C18:0) [periplasm] -> 2-Acyl-sn-glycero-3-phosphoglycerol (n-C18:0) [cytosol]. 2-Acyl-sn-glycero-3-phosphoglycerol (n-C18:0) transporter via facilitated diffusion (periplasm), encoded by WP_083787062.1.
- 2-Acyl-sn-glycero-3-phosphoglycerol (n-C18:1) [periplasm] -> 2-Acyl-sn-glycero-3-phosphoglycerol (n-C18:1) [cytosol]. 2-Acyl-sn-glycero-3-phosphoglycerol (n-C18:1) transporter via facilitated diffusion (periplasm), encoded by WP_083787062.1.
- H+ [periplasm] + 2-Dehydro-D-gluconate [periplasm] -> H+ [cytosol] + 2-Dehydro-D-gluconate [cytosol]. 2DHGLCNkt tpp, no gene assigned.
- H+ [periplasm] + 3-Oxoadipate [periplasm] <-> H+ [cytosol] + 3-Oxoadipate [cytosol]. 3OXOADPt LPAREN pp RPAREN, encoded by WP_013019910.1.
- H+ [periplasm] + 4-Hydroxybenzaldehyde [periplasm] -> H+ [cytosol] + 4-Hydroxybenzaldehyde [cytosol]. 4-hydroxybenzoaldehyde transport in via proton symport  (periplasm), no gene assigned.
- H+ [periplasm] + 4-Hydroxyphenylacetate [periplasm] -> H+ [cytosol] + 4-Hydroxyphenylacetate [cytosol]. 4 hydroxyphenylacetate transport in via proton symport periplasm, encoded by WP_013020836.1.
- N-Acetylneuraminate [periplasm] + H+ [periplasm] -> N-Acetylneuraminate [cytosol] + H+ [cytosol]. N-acetylneuraminate proton symport (periplasm), encoded by WP_013021295.1.
- Adenine [periplasm] + H+ [periplasm] <-> Adenine [cytosol] + H+ [cytosol]. Adenine transport via proton symport (reversible) (periplasm), encoded by WP_013017795.1.
- Adenosine [periplasm] + H+ [periplasm] <-> Adenosine [cytosol] + H+ [cytosol]. Adenosine transport in via proton symport (periplasm), no gene assigned.
- 2-Oxoglutarate [periplasm] + H+ [periplasm] <-> 2-Oxoglutarate [cytosol] + H+ [cytosol]. 2-oxoglutarate reversible transport via symport (periplasm), encoded by WP_013017013.1 or WP_013019910.1.
- ATP [cytosol] + H2O [cytosol] + D-Alanyl-D-alanine [periplasm] -> ADP [cytosol] + D-Alanyl-D-alanine [cytosol] + H+ [cytosol] + Phosphate [cytosol]. D-alanyl-D-alanine (DalaDala) transport via ABC system (periplasm), encoded by WP_013019363.1 and WP_013020710.1 and WP_013021343.1 and WP_013021344.1 and WP_013021345.1.
- Arsenite [cytosol] + Sodium [periplasm] -> Sodium [cytosol] + Arsenite [periplasm]. Arsenite transporter via sodium antiport (periplasm), encoded by WP_013020579.1.
- ATP [cytosol] + H2O [cytosol] + Cys-Gly [periplasm] -> ADP [cytosol] + Cys-Gly [cytosol] + H+ [cytosol] + Phosphate [cytosol]. L-Cysteinylglycine (Cys-Gly) transport via ABC system (periplasm), encoded by WP_013019363.1 and WP_013020710.1 and WP_013021343.1 and WP_013021344.1 and WP_013021345.1.
- ATP [cytosol] + H2O [cytosol] + Choline [periplasm] -> ADP [cytosol] + Choline [cytosol] + H+ [cytosol] + Phosphate [cytosol]. Choline transport via ABC system (periplasm), encoded by WP_013020384.1 and WP_013020385.1 and WP_083787226.1.
- ATP [cytosol] + H2O [cytosol] + L-Carnitine [periplasm] -> ADP [cytosol] + L-Carnitine [cytosol] + H+ [cytosol] + Phosphate [cytosol]. L-carnitine transport via ABC system (periplasm), encoded by WP_013020384.1 and WP_013020385.1 and WP_083787226.1.
- L-Carnitine [periplasm] + H+ [periplasm] <-> L-Carnitine [cytosol] + H+ [cytosol]. L-carnitine outward transport (H+ antiport), encoded by WP_013020151.1.
- D-Carnitine [periplasm] + H+ [periplasm] <-> D-Carnitine [cytosol] + H+ [cytosol]. D-carnitine outward transport (H+ antiport), encoded by WP_013020151.1.
- ATP [cytosol] + H2O [cytosol] + Crotonobetaine [periplasm] -> ADP [cytosol] + Crotonobetaine [cytosol] + H+ [cytosol] + Phosphate [cytosol]. Crotonobetaine transport via ABC system (periplasm), no gene assigned.
- Crotonobetaine [periplasm] + H+ [periplasm] <-> Crotonobetaine [cytosol] + H+ [cytosol]. Cronobetaine outward transport (H+ antiport), encoded by WP_013020151.1.
- Cytidine [periplasm] + H+ [periplasm] <-> Cytidine [cytosol] + H+ [cytosol]. Cytidine transport in via proton symport (periplasm), no gene assigned.
- Deoxyadenosine [periplasm] + H+ [periplasm] -> Deoxyadenosine [cytosol] + H+ [cytosol]. Deoxyadenosine transport in via proton symport (periplasm), no gene assigned.
- D-Alanine [periplasm] + H+ [periplasm] -> D-Alanine [cytosol] + H+ [cytosol]. D-alanine transport in via proton symport (periplasm), no gene assigned.
- Deoxyguanosine [periplasm] + H+ [periplasm] -> Deoxyguanosine [cytosol] + H+ [cytosol]. Deoxyguanosine transport in via proton symport (periplasm), no gene assigned.
- GTP [cytosol] + H2O [cytosol] + Fe2+ [periplasm] -> Fe2+ [cytosol] + GDP [cytosol] + H+ [cytosol] + Phosphate [cytosol]. Iron (II) transport via ABC system (GTP) (periplasm), encoded by WP_013020680.1.
- GTP [cytosol] + H2O [cytosol] + Fe3+ [periplasm] -> Fe3+ [cytosol] + GDP [cytosol] + H+ [cytosol] + Phosphate [cytosol]. Iron (III) transport via ABC system (GTP) (periplasm), encoded by WP_013020680.1.
- ATP [cytosol] + Enterochelin [cytosol] + H2O [cytosol] -> ADP [cytosol] + H+ [cytosol] + Phosphate [cytosol] + Enterochelin [periplasm]. Enterochelin transport2 via ABC system periplasm, encoded by WP_013020730.1.
- Enterochelin [cytosol] + H+ [periplasm] -> H+ [cytosol] + Enterochelin [periplasm]. Enterochelin transport (secretion), encoded by WP_013017858.1.
- ATP [cytosol] + H2O [cytosol] + Sn-Glycero-3-phosphocholine [periplasm] -> ADP [cytosol] + Sn-Glycero-3-phosphocholine [cytosol] + H+ [cytosol] + Phosphate [cytosol]. Sn-glycerol-3-phosphocholine transport via ABC system (periplasm), encoded by (WP_013015342.1 and WP_013015461.1 and WP_013015493.1 and WP_013017097.1) or (WP_013015342.1 and WP_013015493.1 and WP_013016685.1 and WP_013017097.1).
- ATP [cytosol] + H2O [cytosol] + Sn-Glycero-3-phosphoethanolamine [periplasm] -> ADP [cytosol] + Sn-Glycero-3-phosphoethanolamine [cytosol] + H+ [cytosol] + Phosphate [cytosol]. Sn-glycerol-3-phosphoethanolamine transport via ABC system (periplasm), encoded by (WP_013015342.1 and WP_013015461.1 and WP_013015493.1 and WP_013017097.1) or (WP_013015342.1 and WP_013015493.1 and WP_013016685.1 and WP_013017097.1).
- ATP [cytosol] + H2O [cytosol] + Glycerophosphoglycerol [periplasm] -> ADP [cytosol] + Glycerophosphoglycerol [cytosol] + H+ [cytosol] + Phosphate [cytosol]. Sn-glycerol-3-phosphoglycerol transport via ABC system (periplasm), encoded by (WP_013015342.1 and WP_013015461.1 and WP_013015493.1 and WP_013017097.1) or (WP_013015342.1 and WP_013015493.1 and WP_013016685.1 and WP_013017097.1).
- D-Galactose [periplasm] + H+ [periplasm] -> D-Galactose [cytosol] + H+ [cytosol]. D-galactose transport in via proton symport (periplasm), encoded by WP_013017215.1.
- ATP [cytosol] + H2O [cytosol] + D-Glucose [periplasm] -> ADP [cytosol] + D-Glucose [cytosol] + H+ [cytosol] + Phosphate [cytosol]. D-glucose transport via ABC system (periplasm) (EC 3.6.3.17), encoded by WP_013016164.1 and WP_013016165.1 and WP_013016685.1 and WP_086013308.1.
- D-Gluconate [periplasm] + H+ [periplasm] <-> D-Gluconate [cytosol] + H+ [cytosol]. D-gluconate transport via proton symport, reversible (periplasm), encoded by WP_013020505.1 or WP_083787132.1.
- D-Glucose [periplasm] + H+ [periplasm] -> D-Glucose [cytosol] + H+ [cytosol]. D-glucose transport in via proton symport (periplasm), encoded by WP_013017215.1 or WP_013019699.1.
- L-Glutamate [periplasm] + H+ [periplasm] <-> L-Glutamate [cytosol] + H+ [cytosol]. L-glutamate transport via proton symport, reversible (periplasm), no gene assigned.
- ATP [cytosol] + H2O [cytosol] + Glycine betaine [periplasm] -> ADP [cytosol] + Glycine betaine [cytosol] + H+ [cytosol] + Phosphate [cytosol]. Glycine betaine transport via ABC system (periplasm), encoded by WP_013020384.1 and WP_013020385.1 and WP_083787226.1.
- Glycine betaine [periplasm] + H+ [periplasm] -> Glycine betaine [cytosol] + H+ [cytosol]. Glycine betaine transport via proton symport (periplasm), encoded by WP_013020151.1.
- ATP [cytosol] + H2O [cytosol] + Glycerol 3-phosphate [periplasm] -> ADP [cytosol] + Glycerol 3-phosphate [cytosol] + H+ [cytosol] + Phosphate [cytosol]. Sn-Glycerol 3-phosphate transport via ABC system (periplasm) (EC 3.6.3.20), encoded by (WP_013015342.1 and WP_013015461.1 and WP_013015493.1 and WP_013017097.1) or (WP_013015342.1 and WP_013015493.1 and WP_013016685.1 and WP_013017097.1).
- Guanosine [periplasm] + H+ [periplasm] -> Guanosine [cytosol] + H+ [cytosol]. Guanosine transport in via proton symport (periplasm), no gene assigned.
- H2O [periplasm] <-> H2O [cytosol]. H2O transport via diffusion (periplasm), spontaneous (no gene).
- H+ [periplasm] + Hexanoate (n-C6:0) [periplasm] <-> H+ [cytosol] + Hexanoate (n-C6:0) [cytosol]. Hexanoate transport via proton symport, reversible (periplasm), no gene assigned.
- ATP [cytosol] + H2O [cytosol] + L-Histidine [periplasm] -> ADP [cytosol] + H+ [cytosol] + L-Histidine [cytosol] + Phosphate [cytosol]. L-histidine transport via ABC system (periplasm) (EC 3.6.3.21), encoded by WP_013019812.1 and WP_013019813.1.
- ATP [cytosol] + H2O [cytosol] + L-Isoleucine [periplasm] -> ADP [cytosol] + H+ [cytosol] + L-Isoleucine [cytosol] + Phosphate [cytosol]. L-isoleucine transport via ABC system (periplasm), encoded by (WP_013018998.1 and WP_013018999.1 and WP_013019002.1 and WP_052305056.1 and WP_086013324.1) or (WP_013018999.1 and WP_013019002.1 and WP_013020801.1 and WP_052305056.1 and WP_086013324.1).
- H+ [periplasm] + Inosine [periplasm] <-> H+ [cytosol] + Inosine [cytosol]. Inosine transport in via proton symport (periplasm), no gene assigned.
- Lactose [cytosol] + H+ [periplasm] -> H+ [cytosol] + Lactose [periplasm]. Lactose transport via proton aniport (periplasm), encoded by WP_013017835.1 or WP_013017837.1 or WP_013020496.1.
- ATP [cytosol] + H2O [cytosol] + L-Leucine [periplasm] -> ADP [cytosol] + H+ [cytosol] + L-Leucine [cytosol] + Phosphate [cytosol]. L-leucine transport via ABC system (periplasm), encoded by (WP_013018998.1 and WP_013018999.1 and WP_013019002.1 and WP_052305056.1 and WP_086013324.1) or (WP_013018999.1 and WP_013019002.1 and WP_013020801.1 and WP_052305056.1 and WP_086013324.1).
- ATP [cytosol] + H2O [cytosol] + 1,2-didodecanoyl-sn-glycerol 3-phosphate [cytosol] -> ADP [cytosol] + H+ [cytosol] + Phosphate [cytosol] + 1,2-didodecanoyl-sn-glycerol 3-phosphate [periplasm]. Phosphatidate transport via ABC system (n-C12:0, periplasm), encoded by WP_013019084.1.
- ATP [cytosol] + H2O [cytosol] + 1,2-ditetradecanoyl-sn-glycerol 3-phosphate [cytosol] -> ADP [cytosol] + H+ [cytosol] + Phosphate [cytosol] + 1,2-ditetradecanoyl-sn-glycerol 3-phosphate [periplasm]. Phosphatidate transport via ABC system (n-C14:0, periplasm), encoded by WP_013019084.1.
- ATP [cytosol] + H2O [cytosol] + 1,2-ditetradec-7-enoyl-sn-glycerol 3-phosphate [cytosol] -> ADP [cytosol] + H+ [cytosol] + Phosphate [cytosol] + 1,2-ditetradec-7-enoyl-sn-glycerol 3-phosphate [periplasm]. Phosphatidate transport via ABC system (n-C14:1, periplasm), encoded by WP_013019084.1.
- ATP [cytosol] + H2O [cytosol] + 1,2-dihexadecanoyl-sn-glycerol 3-phosphate [cytosol] -> ADP [cytosol] + H+ [cytosol] + Phosphate [cytosol] + 1,2-dihexadecanoyl-sn-glycerol 3-phosphate [periplasm]. Phosphatidate transport via ABC system (n-C16:0, periplasm), encoded by WP_013019084.1.
- ATP [cytosol] + H2O [cytosol] + 1,2-dihexadec-9-enoyl-sn-glycerol 3-phosphate [cytosol] -> ADP [cytosol] + H+ [cytosol] + Phosphate [cytosol] + 1,2-dihexadec-9-enoyl-sn-glycerol 3-phosphate [periplasm]. Phosphatidate transport via ABC system (n-C16:1, periplasm), encoded by WP_013019084.1.
- ATP [cytosol] + H2O [cytosol] + 1,2-dioctadecanoyl-sn-glycerol 3-phosphate [cytosol] -> ADP [cytosol] + H+ [cytosol] + Phosphate [cytosol] + 1,2-dioctadecanoyl-sn-glycerol 3-phosphate [periplasm]. Phosphatidate transport via ABC system (n-C18:0, periplasm), encoded by WP_013019084.1.
- ATP [cytosol] + H2O [cytosol] + 1,2-dioctadec-11-enoyl-sn-glycerol 3-phosphate [cytosol] -> ADP [cytosol] + H+ [cytosol] + Phosphate [cytosol] + 1,2-dioctadec-11-enoyl-sn-glycerol 3-phosphate [periplasm]. Phosphatidate transport via ABC system (n-C18:1, periplasm), encoded by WP_013019084.1.
- ATP [cytosol] + H2O [cytosol] + Phosphatidylethanolamine (didodecanoyl, n-C12:0) [cytosol] -> ADP [cytosol] + H+ [cytosol] + Phosphate [cytosol] + Phosphatidylethanolamine (didodecanoyl, n-C12:0) [periplasm]. Phosphatidylethanolamine transport via ABC system (n-C12:0, periplasm), encoded by WP_013019084.1 or WP_013020730.1.
- ATP [cytosol] + H2O [cytosol] + Phosphatidylethanolamine (ditetradecanoyl, n-C14:0) [cytosol] -> ADP [cytosol] + H+ [cytosol] + Phosphate [cytosol] + Phosphatidylethanolamine (ditetradecanoyl, n-C14:0) [periplasm]. Phosphatidylethanolamine transport via ABC system (n-C14:0, periplasm), encoded by WP_013019084.1.
- ATP [cytosol] + H2O [cytosol] + Phosphatidylethanolamine (ditetradec-7-enoyl, n-C14:1) [cytosol] -> ADP [cytosol] + H+ [cytosol] + Phosphate [cytosol] + Phosphatidylethanolamine (ditetradec-7-enoyl, n-C14:1) [periplasm]. Phosphatidylethanolamine transport via ABC system (n-C14:1, periplasm), encoded by WP_013019084.1.
- ATP [cytosol] + H2O [cytosol] + Phosphatidylethanolamine (dihexadecanoyl, n-C16:0) [cytosol] -> ADP [cytosol] + H+ [cytosol] + Phosphate [cytosol] + Phosphatidylethanolamine (dihexadecanoyl, n-C16:0) [periplasm]. Phosphatidylethanolamine transport via ABC system (n-C16:0, periplasm), encoded by WP_013019084.1 or WP_013020730.1.
- ATP [cytosol] + H2O [cytosol] + Phosphatidylethanolamine (dihexadec-9enoyl, n-C16:1) [cytosol] -> ADP [cytosol] + H+ [cytosol] + Phosphate [cytosol] + Phosphatidylethanolamine (dihexadec-9enoyl, n-C16:1) [periplasm]. Phosphatidylethanolamine transport via ABC system (n-C16:1, periplasm), encoded by WP_013019084.1 or WP_013020730.1.
- ATP [cytosol] + H2O [cytosol] + Phosphatidylethanolamine (dioctadecanoyl, n-C18:0) [cytosol] -> ADP [cytosol] + H+ [cytosol] + Phosphate [cytosol] + Phosphatidylethanolamine (dioctadecanoyl, n-C18:0) [periplasm]. Phosphatidylethanolamine transport via ABC system (n-C18:0, periplasm), encoded by WP_013019084.1 or WP_013020730.1.
- ATP [cytosol] + H2O [cytosol] + Phosphatidylethanolamine (dioctadec-11-enoyl, n-C18:1) [cytosol] -> ADP [cytosol] + H+ [cytosol] + Phosphate [cytosol] + Phosphatidylethanolamine (dioctadec-11-enoyl, n-C18:1) [periplasm]. Phosphatidylethanolamine transport via ABC system (n-C18:1, periplasm), encoded by WP_013019084.1 or WP_013020730.1.
- ATP [cytosol] + H2O [cytosol] + Phosphatidylglycerol (didodecanoyl, n-C12:0) [cytosol] -> ADP [cytosol] + H+ [cytosol] + Phosphate [cytosol] + Phosphatidylglycerol (didodecanoyl, n-C12:0) [periplasm]. Phosphatidylglycerol transport via ABC system (n-C12:0, periplasm), encoded by WP_013019084.1.
- ATP [cytosol] + H2O [cytosol] + Phosphatidylglycerol (ditetradecanoyl, n-C14:0) [cytosol] -> ADP [cytosol] + H+ [cytosol] + Phosphate [cytosol] + Phosphatidylglycerol (ditetradecanoyl, n-C14:0) [periplasm]. Phosphatidylglycerol transport via ABC system (n-C14:0, periplasm), encoded by WP_013019084.1.
- ATP [cytosol] + H2O [cytosol] + Phosphatidylglycerol (ditetradec-7-enoyl, n-C14:1) [cytosol] -> ADP [cytosol] + H+ [cytosol] + Phosphate [cytosol] + Phosphatidylglycerol (ditetradec-7-enoyl, n-C14:1) [periplasm]. Phosphatidylglycerol transport via ABC system (n-C14:1, periplasm), encoded by WP_013019084.1.
- ATP [cytosol] + H2O [cytosol] + Phosphatidylglycerol (dihexadecanoyl, n-C16:0) [cytosol] -> ADP [cytosol] + H+ [cytosol] + Phosphate [cytosol] + Phosphatidylglycerol (dihexadecanoyl, n-C16:0) [periplasm]. Phosphatidylglycerol transport via ABC system (n-C16:0, periplasm), encoded by WP_013019084.1.
- ATP [cytosol] + H2O [cytosol] + Phosphatidylglycerol (dihexadec-9-enoyl, n-C16:1) [cytosol] -> ADP [cytosol] + H+ [cytosol] + Phosphate [cytosol] + Phosphatidylglycerol (dihexadec-9-enoyl, n-C16:1) [periplasm]. Phosphatidylglycerol transport via ABC system (n-C16:1, periplasm), encoded by WP_013019084.1.
- ATP [cytosol] + H2O [cytosol] + Phosphatidylglycerol (dioctadecanoyl, n-C18:0) [cytosol] -> ADP [cytosol] + H+ [cytosol] + Phosphate [cytosol] + Phosphatidylglycerol (dioctadecanoyl, n-C18:0) [periplasm]. Phosphatidylglycerol transport via ABC system (n-C18:0, periplasm), encoded by WP_013019084.1.
- ATP [cytosol] + H2O [cytosol] + Phosphatidylglycerol (dioctadec-11-enoyl, n-C18:1) [cytosol] -> ADP [cytosol] + H+ [cytosol] + Phosphate [cytosol] + Phosphatidylglycerol (dioctadec-11-enoyl, n-C18:1) [periplasm]. Phosphatidylglycerol transport via ABC system (n-C18:1, periplasm), encoded by WP_013019084.1.
- ATP [cytosol] + H2O [cytosol] + Phosphatidylglycerophosphate (dihexadecanoyl, n-C16:0) [cytosol] -> ADP [cytosol] + H+ [cytosol] + Phosphate [cytosol] + Phosphatidylglycerophosphate (dihexadecanoyl, n-C16:0) [periplasm]. Phosphatidylglycerophosphate transport via ABC system (n-C16:0, periplasm), encoded by WP_013019084.1 or WP_013020730.1.
- ATP [cytosol] + H2O [cytosol] + Protoheme [cytosol] -> ADP [cytosol] + H+ [cytosol] + Phosphate [cytosol] + Protoheme [periplasm]. Protoheme transport via ABC system (periplasm) (EC 3.6.3.41), no gene assigned.
- H2O [cytosol] + Diphosphate [cytosol] -> 2 Phosphate [cytosol] + H+ [periplasm]. Inorganic diphosphatase (one proton translocation) (periplasm) (EC 3.6.1.1), encoded by WP_013015785.1.
- Sodium [periplasm] + Propionate (n-C3:0) [periplasm] -> Sodium [cytosol] + Propionate (n-C3:0) [cytosol]. Na+/Propionate symporter (periplasm), encoded by WP_013015677.1.
- ATP [cytosol] + H2O [cytosol] + L-Proline [periplasm] -> ADP [cytosol] + H+ [cytosol] + Phosphate [cytosol] + L-Proline [cytosol]. L-proline transport via ABC system (periplasm), encoded by WP_013020384.1 and WP_013020385.1 and WP_083787226.1.
- H+ [periplasm] + L-Proline [periplasm] <-> H+ [cytosol] + L-Proline [cytosol]. L-proline reversible transport via proton symport (periplasm), encoded by WP_013020151.1.
- ATP [cytosol] + H2O [cytosol] + L-Prolinylglycine [periplasm] -> ADP [cytosol] + H+ [cytosol] + Phosphate [cytosol] + L-Prolinylglycine [cytosol]. L-Prolinylglycine (Pro-Gly) transport via ABC system (periplasm), encoded by WP_013019363.1 and WP_013020710.1 and WP_013021343.1 and WP_013021344.1 and WP_013021345.1.
- Sodium [periplasm] + L-Proline [periplasm] -> Sodium [cytosol] + L-Proline [cytosol]. Na+/Proline-L symporter (periplasm), encoded by WP_013015677.1.
- H+ [periplasm] + Putrescine [periplasm] -> H+ [cytosol] + Putrescine [cytosol]. Putrescine transport in via proton symport, encoded by WP_013020130.1.
- ATP [cytosol] + H2O [cytosol] + D-Ribose [periplasm] -> ADP [cytosol] + H+ [cytosol] + Phosphate [cytosol] + D-Ribose [cytosol]. D-ribose transport via ABC system (periplasm) (EC 3.6.3.17), encoded by WP_013018927.1.
- ATP [cytosol] + H2O [cytosol] + Salmochelin-S4 [cytosol] -> ADP [cytosol] + H+ [cytosol] + Phosphate [cytosol] + Salmochelin-S4 [periplasm]. Salmochelin S4 transport via ABC system periplasm, encoded by WP_013020730.1.
- H+ [periplasm] + Shikimate [periplasm] -> H+ [cytosol] + Shikimate [cytosol]. Shikimate transport in via proton symport (periplasm), encoded by WP_013020534.1.
- 3 H+ [periplasm] + D-tartrate [periplasm] -> 3 H+ [cytosol] + D-tartrate [cytosol]. D-tartrate transport via proton symport (3 H) (periplasm), no gene assigned.
- H+ [periplasm] + Thymidine [periplasm] <-> H+ [cytosol] + Thymidine [cytosol]. Thymidine transport in via proton symport (periplasm), no gene assigned.
- H+ [periplasm] + 4-Hydroxybenzoate [periplasm] <-> 4-Hydroxybenzoate [cytosol] + H+ [cytosol]. UHBZ1t LPAREN pp RPAREN, encoded by WP_013017215.1.
- H+ [periplasm] + Uridine [periplasm] <-> H+ [cytosol] + Uridine [cytosol]. Uridine transport in via proton symport (periplasm), no gene assigned.
- ATP [cytosol] + H2O [cytosol] + L-Valine [periplasm] -> ADP [cytosol] + H+ [cytosol] + Phosphate [cytosol] + L-Valine [cytosol]. L-valine transport via ABC system (periplasm), encoded by (WP_013018998.1 and WP_013018999.1 and WP_013019002.1 and WP_052305056.1 and WP_086013324.1) or (WP_013018999.1 and WP_013019002.1 and WP_013020801.1 and WP_052305056.1 and WP_086013324.1).
- H+ [periplasm] + Vanillin [periplasm] <-> H+ [cytosol] + Vanillin [cytosol]. Vanillinproton symport transport, no gene assigned.
- L-Arabinose [periplasm] + H+ [periplasm] <-> L-Arabinose [cytosol] + H+ [cytosol]. L-arabinose transport via proton symport (periplasm), encoded by WP_013017215.1.
- L-Arabinose [cytosol] + H+ [periplasm] -> H+ [cytosol] + L-Arabinose [periplasm]. L-arabinose transport via proton antiport (periplasm), encoded by WP_013017835.1.
- ATP [cytosol] + H2O [cytosol] + L-Arginine [periplasm] -> ADP [cytosol] + L-Arginine [cytosol] + H+ [cytosol] + Phosphate [cytosol]. L-arginine transport via ABC system (periplasm) (EC 3.6.3.21), encoded by WP_013019812.1 and WP_013019813.1.
- L-Arginine [cytosol] + H+ [periplasm] -> H+ [cytosol] + L-Arginine [periplasm]. L-arginine transport out via proton antiport (cytoplasm to periplasm), encoded by WP_041624978.1.
- H+ [periplasm] + Arsenate [periplasm] <-> Arsenate [cytosol] + H+ [cytosol]. Arsenate reversible transport via symport (periplasm), encoded by WP_013015531.1.
- Arsenate [cytosol] + Sodium [periplasm] -> Sodium [cytosol] + Arsenate [periplasm]. Arsenate transporter via sodium antiport (periplasm), encoded by WP_013020579.1.
- Citrate [cytosol] + H+ [periplasm] -> H+ [cytosol] + Citrate [periplasm]. Citrate transport out via proton antiport (periplasm), no gene assigned.
- Succinate [cytosol] + Citrate [periplasm] -> Citrate [cytosol] + Succinate [periplasm]. Citrate transport via succinate antiport (periplasm), encoded by WP_013020041.1.
- ATP [cytosol] + H2O [cytosol] + L-Cysteine [periplasm] -> ADP [cytosol] + L-Cysteine [cytosol] + H+ [cytosol] + Phosphate [cytosol]. L-cysteine uptake via ABC system (periplasm) (EC 3.6.3.21), no gene assigned.
- L-Cysteine [cytosol] -> L-Cysteine [periplasm]. L-cysteine export via facilitated transport, encoded by WP_013016654.1.
- H+ [periplasm] + D Arabinose [periplasm] -> H+ [cytosol] + D Arabinose [cytosol]. D-arabinose transport via proton symport (periplasm), encoded by WP_013017215.1.
- H+ [periplasm] + D Arabinose [cytosol] -> H+ [cytosol] + D Arabinose [periplasm]. D-arabinose transport via proton antiport (periplasm), encoded by WP_013017835.1 or WP_013018851.1.
- ATP [cytosol] + Reduced glutathione [cytosol] + H2O [cytosol] -> ADP [cytosol] + H+ [cytosol] + Phosphate [cytosol] + Reduced glutathione [periplasm]. Glutathione export via ABC system (cytoplasm to periplasm), encoded by WP_013015708.1.
- ATP [cytosol] + H2O [cytosol] + Reduced glutathione [periplasm] -> ADP [cytosol] + Reduced glutathione [cytosol] + H+ [cytosol] + Phosphate [cytosol]. Reduced glutathione via ABC system (periplasm), encoded by WP_013018742.1 and WP_013018743.1 and WP_013018747.1 and WP_013021345.1.
- ATP [cytosol] + H2O [cytosol] + L-Lysine [periplasm] -> ADP [cytosol] + H+ [cytosol] + L-Lysine [cytosol] + Phosphate [cytosol]. L-lysine transport via ABC system (periplasm) (EC 3.6.3.21), encoded by WP_013019812.1 and WP_013019813.1.
- L-Lysine [cytosol] + H+ [periplasm] -> H+ [cytosol] + L-Lysine [periplasm]. L-lysine transport out via proton antiport (cytoplasm to periplasm), encoded by WP_013015566.1 or WP_041624978.1.
- H+ [periplasm] + Melibiose [periplasm] -> H+ [cytosol] + Melibiose [cytosol]. Melibiose transport in via symport (periplasm), encoded by WP_013019501.1.
- Melibiose [cytosol] + H+ [periplasm] -> H+ [cytosol] + Melibiose [periplasm]. Melibiose transport in via antiport (periplasm), encoded by WP_013017835.1.
- ATP [cytosol] + H2O [cytosol] + L-Threonine [periplasm] -> ADP [cytosol] + H+ [cytosol] + Phosphate [cytosol] + L-Threonine [cytosol]. L-threonine transport via ABC system (periplasm), encoded by (WP_013018998.1 and WP_013018999.1 and WP_013019002.1 and WP_052305056.1 and WP_086013324.1) or (WP_013018999.1 and WP_013019002.1 and WP_013020801.1 and WP_052305056.1 and WP_086013324.1).
- L-Threonine [cytosol] + H+ [periplasm] -> H+ [cytosol] + L-Threonine [periplasm]. L-threonine efflux transport via proton antiport (periplasm), encoded by WP_013017141.1.